Pathway: Purine metabolism - Fusarium venenatum
KEGG pathway fvn00230
Organism: Fusarium venenatum (Eukaryotes > Fungi > Ascomycetes > Sordariomycetes)
Projected from a reference pathway through KEGG orthologs, so not all of it need apply to this organism.
Class: Metabolism > Nucleotide metabolism

De novo purine biosynthesis, PRPP + glutamine => IMP (module M00048, complete in this genome)
(1) 5-Phospho-alpha-D-ribose 1-diphosphate + L-Glutamine => 5-Phosphoribosylamine. 5-Phosphoribosylamine + Diphosphate + L-Glutamate <=> L-Glutamine + 5-Phospho-alpha-D-ribose 1-diphosphate + H2O (R01072, EC 2.4.2.14). Catalysed by amidophosphoribosyltransferase: FVRRES_08983.
(2) 5-Phosphoribosylamine => 5'-Phosphoribosylglycinamide. ATP + 5-Phosphoribosylamine + Glycine <=> ADP + Orthophosphate + 5'-Phosphoribosylglycinamide (R04144, EC 6.3.4.13). Catalysed by phosphoribosylamine--glycine ligase / phosphoribosylformylglycinamidine cyclo-ligase: FVRRES_02940, FVRRES_07328.
(3) 5'-Phosphoribosylglycinamide => 5'-Phosphoribosyl-N-formylglycinamide. 10-Formyltetrahydrofolate + 5'-Phosphoribosylglycinamide <=> Tetrahydrofolate + 5'-Phosphoribosyl-N-formylglycinamide (R04325, EC 2.1.2.2). Catalysed by phosphoribosylglycinamide formyltransferase: FVRRES_05028.
(4) 5'-Phosphoribosyl-N-formylglycinamide => 2-(Formamido)-N1-(5'-phosphoribosyl)acetamidine. ATP + 5'-Phosphoribosyl-N-formylglycinamide + L-Glutamine + H2O <=> ADP + Orthophosphate + 2-(Formamido)-N1-(5'-phosphoribosyl)acetamidine + L-Glutamate (R04463, EC 6.3.5.3). Catalysed by phosphoribosylformylglycinamidine synthase: FVRRES_13309.
(5) 2-(Formamido)-N1-(5'-phosphoribosyl)acetamidine => Aminoimidazole ribotide. ATP + 2-(Formamido)-N1-(5'-phosphoribosyl)acetamidine <=> ADP + Orthophosphate + Aminoimidazole ribotide (R04208, EC 6.3.3.1). Catalysed by phosphoribosylamine--glycine ligase / phosphoribosylformylglycinamidine cyclo-ligase: FVRRES_02940, FVRRES_07328.
(6) Aminoimidazole ribotide => 5-Carboxyamino-1-(5-phospho-D-ribosyl)imidazole. Reaction R07404. No gene is listed for this step.
(7) 5-Carboxyamino-1-(5-phospho-D-ribosyl)imidazole <=> 1-(5-Phospho-D-ribosyl)-5-amino-4-imidazolecarboxylate. Reaction R07405. No gene is listed for this step.
  Alternative to steps 6-7: Aminoimidazole ribotide <=> 1-(5-Phospho-D-ribosyl)-5-amino-4-imidazolecarboxylate. 1-(5-Phospho-D-ribosyl)-5-amino-4-imidazolecarboxylate <=> Aminoimidazole ribotide + CO2 (R04209, EC 4.1.1.21). Catalysed by phosphoribosylaminoimidazole carboxylase: FVRRES_04306.
(8) 1-(5-Phospho-D-ribosyl)-5-amino-4-imidazolecarboxylate <=> 1-(5'-Phosphoribosyl)-5-amino-4-(N-succinocarboxamide)-imidazole. ATP + 1-(5-Phospho-D-ribosyl)-5-amino-4-imidazolecarboxylate + L-Aspartate <=> ADP + Orthophosphate + 1-(5'-Phosphoribosyl)-5-amino-4-(N-succinocarboxamide)-imidazole (R04591, EC 6.3.2.6). Catalysed by phosphoribosylaminoimidazole-succinocarboxamide synthase: FVRRES_13295.
(9) 1-(5'-Phosphoribosyl)-5-amino-4-(N-succinocarboxamide)-imidazole <=> 1-(5'-Phosphoribosyl)-5-amino-4-imidazolecarboxamide. 1-(5'-Phosphoribosyl)-5-amino-4-(N-succinocarboxamide)-imidazole <=> Fumarate + 1-(5'-Phosphoribosyl)-5-amino-4-imidazolecarboxamide (R04559, EC 4.3.2.2). Catalysed by adenylosuccinate lyase: FVRRES_13604.
(10) 1-(5'-Phosphoribosyl)-5-amino-4-imidazolecarboxamide => 1-(5'-Phosphoribosyl)-5-formamido-4-imidazolecarboxamide. 10-Formyltetrahydrofolate + 1-(5'-Phosphoribosyl)-5-amino-4-imidazolecarboxamide <=> Tetrahydrofolate + 1-(5'-Phosphoribosyl)-5-formamido-4-imidazolecarboxamide (R04560, EC 2.1.2.3). Catalysed by phosphoribosylaminoimidazolecarboxamide formyltransferase / IMP cyclohydrolase: FVRRES_01212.
(11) 1-(5'-Phosphoribosyl)-5-formamido-4-imidazolecarboxamide <=> IMP. IMP + H2O <=> 1-(5'-Phosphoribosyl)-5-formamido-4-imidazolecarboxamide (R01127, EC 3.5.4.10). Catalysed by phosphoribosylaminoimidazolecarboxamide formyltransferase / IMP cyclohydrolase: FVRRES_01212.

Adenine ribonucleotide biosynthesis, IMP => ADP,ATP (module M00049, complete in this genome)
(1) IMP => N6-(1,2-Dicarboxyethyl)-AMP. GTP + IMP + L-Aspartate <=> GDP + Orthophosphate + N6-(1,2-Dicarboxyethyl)-AMP (R01135, EC 6.3.4.4). Catalysed by adenylosuccinate synthase: FVRRES_03974, FVRRES_09089.
(2) N6-(1,2-Dicarboxyethyl)-AMP => AMP. N6-(1,2-Dicarboxyethyl)-AMP <=> Fumarate + AMP (R01083, EC 4.3.2.2). Catalysed by adenylosuccinate lyase: FVRRES_13604.
(3) AMP <=> ADP. ATP + AMP <=> 2 ADP (R00127, EC 2.7.4.3). Catalysed by adenylate kinase: FVRRES_10094; adenylate kinase: FVRRES_12301. Alternatively: Nucleoside triphosphate + AMP <=> NDP + ADP (R00333, EC 2.7.4.10). Catalysed by nucleoside-triphosphate--adenylate kinase: FVRRES_13631.
(4) ADP <=> ATP. ATP + NDP <=> ADP + Nucleoside triphosphate (R00331, EC 2.7.4.6). Catalysed by nucleoside-diphosphate kinase: FVRRES_09553.

Guanine ribonucleotide biosynthesis, IMP => GDP,GTP (module M00050, complete in this genome)
(1) IMP => Xanthosine 5'-phosphate. IMP + NAD+ + H2O <=> Xanthosine 5'-phosphate + NADH + H+ (R01130, EC 1.1.1.205). Catalysed by IMP dehydrogenase: FVRRES_01084.
(2) Xanthosine 5'-phosphate => GMP. ATP + Xanthosine 5'-phosphate + Ammonia <=> AMP + Diphosphate + GMP (R01230, EC 6.3.5.2). Catalysed by GMP synthase (glutamine-hydrolysing): FVRRES_03813. Alternatively: ATP + Xanthosine 5'-phosphate + L-Glutamine + H2O <=> AMP + Diphosphate + GMP + L-Glutamate (R01231, EC 6.3.5.2). Catalysed by GMP synthase (glutamine-hydrolysing): FVRRES_03813.
(3) GMP <=> GDP. ATP + GMP <=> ADP + GDP (R00332, EC 2.7.4.8). Catalysed by guanylate kinase: FVRRES_09534, FVRRES_10422, FVRRES_10617.
(4) GDP <=> GTP. ATP + GDP <=> ADP + GTP (R00330, EC 2.7.4.6). Catalysed by nucleoside-diphosphate kinase: FVRRES_09553.

Deoxyribonucleotide biosynthesis, ADP/GDP/CDP/UDP => dATP/dGTP/dCTP/dUTP (module M00053, complete in this genome)
(1) ADP => dADP. dADP + Thioredoxin disulfide + H2O <=> Thioredoxin + ADP (R02017, EC 1.17.4.1). Catalysed by ribonucleoside-diphosphate reductase subunit M1: FVRRES_09108; ribonucleoside-diphosphate reductase subunit M2: FVRRES_08827.
(2) dADP <=> dATP. ATP + dADP <=> ADP + dATP (R01137, EC 2.7.4.6). Catalysed by nucleoside-diphosphate kinase: FVRRES_09553.
(3) New starting compound: GDP => dGDP. dGDP + Thioredoxin disulfide + H2O <=> GDP + Thioredoxin (R02019, EC 1.17.4.1). Catalysed by ribonucleoside-diphosphate reductase subunit M1: FVRRES_09108; ribonucleoside-diphosphate reductase subunit M2: FVRRES_08827.
(4) dGDP <=> dGTP. ATP + dGDP <=> ADP + dGTP (R01857, EC 2.7.4.6). Catalysed by nucleoside-diphosphate kinase: FVRRES_09553.
(5) New starting compound: CDP => dCDP. dCDP + Thioredoxin disulfide + H2O <=> Thioredoxin + CDP (R02024, EC 1.17.4.1). Catalysed by ribonucleoside-diphosphate reductase subunit M1: FVRRES_09108; ribonucleoside-diphosphate reductase subunit M2: FVRRES_08827.
(6) dCDP => dCTP. ATP + dCDP <=> ADP + dCTP (R02326, EC 2.7.4.6). Catalysed by nucleoside-diphosphate kinase: FVRRES_09553.
(7) New starting compound: UDP => dUDP. dUDP + Thioredoxin disulfide + H2O <=> Thioredoxin + UDP (R02018, EC 1.17.4.1). Catalysed by ribonucleoside-diphosphate reductase subunit M1: FVRRES_09108; ribonucleoside-diphosphate reductase subunit M2: FVRRES_08827.
(8) dUDP => dUTP. ATP + dUDP <=> ADP + dUTP (R02331, EC 2.7.4.6). Catalysed by nucleoside-diphosphate kinase: FVRRES_09553.

Adenine ribonucleotide degradation, AMP => Urate (module M00958, partly present)
(1) AMP => IMP. AMP + H2O <=> IMP + Ammonia (R00181, EC 3.5.4.6). Catalysed by AMP deaminase: FVRRES_01680.
(2) IMP => Inosine. IMP + H2O <=> Inosine + Orthophosphate (R01126, EC 3.1.3.5, 3.1.3.99, 3.1.3.-). Catalysed by 5'/3'-nucleotidase: FVRRES_12446; IMP and pyridine-specific 5'-nucleotidase: FVRRES_05584.
(3) From the substrate of step 1: AMP => Adenosine. AMP + H2O <=> Adenosine + Orthophosphate (R00183, EC 3.1.3.5). Catalysed by 5'/3'-nucleotidase: FVRRES_12446.
(4) Adenosine => Inosine. Adenosine + H2O <=> Inosine + Ammonia (R01560, EC 3.5.4.4). Catalysed by adenosine deaminase: FVRRES_02785; adenosine deaminase CECR1: FVRRES_03645, FVRRES_10058.
(5) Inosine <=> Hypoxanthine. Reaction R01863. No gene is listed for this step.
(6) Hypoxanthine => Xanthine. Hypoxanthine + NAD+ + H2O <=> Xanthine + NADH + H+ (R01768, EC 1.17.1.4). Catalysed by xanthine dehydrogenase/oxidase: FVRRES_01884. Alternatively: Hypoxanthine + Oxygen + H2O <=> Xanthine + Hydrogen peroxide (R01769, EC 1.17.3.2). Catalysed by xanthine dehydrogenase/oxidase: FVRRES_01884.
(7) Xanthine => Urate. Xanthine + NAD+ + H2O <=> Urate + NADH + H+ (R02103, EC 1.17.1.4). Catalysed by xanthine dehydrogenase/oxidase: FVRRES_01884. Alternatively: Xanthine + H2O + Oxygen <=> Urate + Hydrogen peroxide (R02107, EC 1.17.3.2). Catalysed by xanthine dehydrogenase/oxidase: FVRRES_01884.

Purine degradation, xanthine => urea (module M00546, partly present)
(1) Xanthine => Urate. Reaction R02103 (FVRRES_01884), as in step 7 of module M00958. Alternatively: Reaction R02107 (FVRRES_01884), as in step 7 of module M00958.
(2) Urate => 5-Hydroxyisourate. Urate + Oxygen + H2O <=> 5-Hydroxyisourate + Hydrogen peroxide (R02106, EC 1.7.3.3). Catalysed by urate oxidase: FVRRES_07182.
(3) 5-Hydroxyisourate => 5-Hydroxy-2-oxo-4-ureido-2,5-dihydro-1H-imidazole-5-carboxylate. 5-Hydroxyisourate + H2O <=> 5-Hydroxy-2-oxo-4-ureido-2,5-dihydro-1H-imidazole-5-carboxylate (R06601, EC 3.5.2.17). Catalysed by 5-hydroxyisourate hydrolase: FVRRES_03287.
(4) 5-Hydroxy-2-oxo-4-ureido-2,5-dihydro-1H-imidazole-5-carboxylate => (S)-Allantoin. Reaction R06604. No gene is listed for this step.
(5) (S)-Allantoin <=> Allantoate. (S)-Allantoin + H2O <=> Allantoate (R02425, EC 3.5.2.5). Catalysed by allantoinase: FVRRES_10317.
(6) Allantoate <=> Urea. Allantoate + H2O <=> (S)-Ureidoglycolate + Urea (R02422, EC 3.5.3.4). Catalysed by allantoicase: FVRRES_09574.

Guanine ribonucleotide degradation, GMP => Urate (module M00959, partly present)
(1) GMP => Guanosine. GMP + H2O <=> Guanosine + Orthophosphate (R01227, EC 3.1.3.5). Catalysed by 5'/3'-nucleotidase: FVRRES_12446.
(2) Guanosine <=> Guanine. Reaction R02147. No gene is listed for this step.
(3) Guanine => Xanthine. Guanine + H2O <=> Xanthine + Ammonia (R01676, EC 3.5.4.3). Catalysed by guanine deaminase: FVRRES_05833, FVRRES_08931.
(4) Xanthine => Urate. Reaction R02103 (FVRRES_01884), as in step 7 of module M00958. Alternatively: Reaction R02107 (FVRRES_01884), as in step 7 of module M00958.

Further reactions
  D-Ribose 5-phosphate => 5-Phospho-alpha-D-ribose 1-diphosphate. ATP + D-Ribose 5-phosphate <=> AMP + 5-Phospho-alpha-D-ribose 1-diphosphate (R01049, EC 2.7.6.1). Catalysed by ribose-phosphate pyrophosphokinase: FVRRES_07339, FVRRES_10210, FVRRES_13474.
  1-(5'-Phosphoribosyl)-5-amino-4-imidazolecarboxamide <=> 5-Amino-4-imidazolecarboxyamide. 1-(5'-Phosphoribosyl)-5-amino-4-imidazolecarboxamide + Diphosphate <=> 5-Amino-4-imidazolecarboxyamide + 5-Phospho-alpha-D-ribose 1-diphosphate (R04378, EC 2.4.2.7). Catalysed by adenine phosphoribosyltransferase: FVRRES_00923.
  Adenine => Hypoxanthine. Adenine + H2O <=> Hypoxanthine + Ammonia (R01244, EC 3.5.4.2). Catalysed by adenine deaminase: FVRRES_01889.
  dAMP <=> dADP. ATP + dAMP <=> ADP + dADP (R01547, EC 2.7.4.3). Catalysed by adenylate kinase: FVRRES_10094; adenylate kinase: FVRRES_12301.
  dAMP <=> Deoxyadenosine. dAMP + H2O <=> Deoxyadenosine + Orthophosphate (R02088, EC 3.1.3.5, 3.1.3.89). Catalysed by 5'/3'-nucleotidase: FVRRES_12446; 5'-deoxynucleotidase: FVRRES_05311, FVRRES_08662.
  Deoxyadenosine => Deoxyinosine. Deoxyadenosine + H2O <=> Deoxyinosine + Ammonia (R02556, EC 3.5.4.4). Catalysed by adenosine deaminase: FVRRES_02785; adenosine deaminase CECR1: FVRRES_03645, FVRRES_10058.
  Adenine => 8-Hydroxyadenine. Adenine + NAD+ + H2O <=> 8-Hydroxyadenine + NADH + H+ (R12987, EC 1.17.1.4). Catalysed by xanthine dehydrogenase/oxidase: FVRRES_01884.
  8-Hydroxyadenine => 2,8-Dihydroxyadenine. 8-Hydroxyadenine + NAD+ + H2O <=> 2,8-Dihydroxyadenine + NADH + H+ (R12988, EC 1.17.1.4). Catalysed by xanthine dehydrogenase/oxidase: FVRRES_01884.
  8-Hydroxyadenine => 2,8-Dihydroxyadenine. 8-Hydroxyadenine + H2O + Oxygen <=> 2,8-Dihydroxyadenine + Hydrogen peroxide (R12990, EC 1.17.3.2). Catalysed by xanthine dehydrogenase/oxidase: FVRRES_01884.
  Adenine => 8-Hydroxyadenine. Adenine + H2O + Oxygen <=> 8-Hydroxyadenine + Hydrogen peroxide (R12989, EC 1.17.3.2). Catalysed by xanthine dehydrogenase/oxidase: FVRRES_01884.
  AMP <=> Adenine. AMP + Diphosphate <=> Adenine + 5-Phospho-alpha-D-ribose 1-diphosphate (R00190, EC 2.4.2.7). Catalysed by adenine phosphoribosyltransferase: FVRRES_00923.
  Adenosine <=> AMP. ATP + Adenosine <=> ADP + AMP (R00185, EC 2.7.1.20). Catalysed by adenosine kinase: FVRRES_11681.
  Xanthosine 5'-phosphate => Xanthosine. Xanthosine 5'-phosphate + H2O <=> Xanthosine + Orthophosphate (R02719, EC 3.1.3.5). Catalysed by 5'/3'-nucleotidase: FVRRES_12446.
  (S)-Ureidoglycine => (S)-Ureidoglycolate. (S)-Ureidoglycine + H2O <=> (S)-Ureidoglycolate + Ammonia (R05554, EC 3.5.3.26). Catalysed by (S)-ureidoglycine aminohydrolase: FVRRES_10744.
  (S)-Ureidoglycolate <=> Urea + Glyoxylate. (S)-Ureidoglycolate <=> Glyoxylate + Urea (R00776, EC 4.3.2.3). Catalysed by ureidoglycolate lyase: FVRRES_03618.
  Urea => HCO3- + Ammonia. Urea + 2 H2O <=> HCO3- + 2 Ammonia (R13420, EC 3.5.1.5). Catalysed by urease: FVRRES_00944, FVRRES_04218.
  ADP => AMP. ADP + H2O <=> AMP + Orthophosphate (R00122, EC 3.6.1.5). Catalysed by Golgi apyrase: FVRRES_07350.
  ADP => P1,P4-Bis(5'-adenosyl)tetraphosphate. ADP + ATP <=> Orthophosphate + P1,P4-Bis(5'-adenosyl)tetraphosphate (R00126, EC 2.7.7.53). Catalysed by sulfate adenylyltransferase (ADP) / ATP adenylyltransferase: FVRRES_11305.
  ATP => ADP. ATP + H2O <=> ADP + Orthophosphate (R00086, EC 3.6.1.5). Catalysed by Golgi apyrase: FVRRES_07350.
  ATP => 3',5'-Cyclic AMP. ATP <=> 3',5'-Cyclic AMP + Diphosphate (R00089, EC 4.6.1.1). Catalysed by adenylate cyclase: FVRRES_01519.
  GDP => GMP. GDP + H2O <=> GMP + Orthophosphate (R00328, EC 3.6.1.5). Catalysed by Golgi apyrase: FVRRES_07350.
  dGTP => dGMP. dGTP + H2O <=> dGMP + Diphosphate (R01855, EC 3.6.1.-). Catalysed by XTP/dITP diphosphohydrolase: FVRRES_12302.
  dGMP <=> Deoxyguanosine. dGMP + H2O <=> Deoxyguanosine + Orthophosphate (R01968, EC 3.1.3.5, 3.1.3.89). Catalysed by 5'/3'-nucleotidase: FVRRES_12446; 5'-deoxynucleotidase: FVRRES_05311, FVRRES_08662.
  dGMP <=> dGDP. ATP + dGMP <=> ADP + dGDP (R02090, EC 2.7.4.8). Catalysed by guanylate kinase: FVRRES_09534, FVRRES_10422, FVRRES_10617.
  N6-Succino-2-amino-2'-deoxyadenylate => dZMP. N6-Succino-2-amino-2'-deoxyadenylate <=> dZMP + Fumarate (R12851, EC 4.3.2.2). Catalysed by adenylosuccinate lyase: FVRRES_13604.
  dZMP => dZDP. dZMP + ATP <=> dZDP + ADP (R12852, EC 2.7.4.8). Catalysed by guanylate kinase: FVRRES_09534, FVRRES_10422, FVRRES_10617.
  dZDP => dZTP. dZDP + ATP <=> dZTP + ADP (R12853, EC 2.7.4.6). Catalysed by nucleoside-diphosphate kinase: FVRRES_09553.
  GTP => GDP. GTP + H2O <=> GDP + Orthophosphate (R00335, EC 3.6.1.5). Catalysed by Golgi apyrase: FVRRES_07350.
  Guanosine 3'-diphosphate 5'-triphosphate <=> Guanosine 3',5'-bis(diphosphate). Guanosine 3'-diphosphate 5'-triphosphate + H2O <=> Guanosine 3',5'-bis(diphosphate) + Orthophosphate (R03409, EC 3.6.1.11). Catalysed by exopolyphosphatase: FVRRES_08441.
  GTP => 3',5'-Cyclic GMP. GTP <=> 3',5'-Cyclic GMP + Diphosphate (R00434, EC 4.6.1.1). Catalysed by adenylate cyclase: FVRRES_01519.
  P1,P3-Bis(5'-adenosyl) triphosphate => ADP. P1,P3-Bis(5'-adenosyl) triphosphate + H2O <=> ADP + AMP (R00187, EC 3.6.1.29). Catalysed by bis(5'-adenosyl)-triphosphatase: FVRRES_12898.
  ITP => IDP. ITP + H2O <=> IDP + Orthophosphate (R00719, EC 3.6.1.5). Catalysed by Golgi apyrase: FVRRES_07350.
  IDP <=> ITP. ATP + IDP <=> ADP + ITP (R00722, EC 2.7.4.6). Catalysed by nucleoside-diphosphate kinase: FVRRES_09553.
  ITP => IMP. ITP + H2O <=> IMP + Diphosphate (R00720, EC 3.6.1.66). Catalysed by XTP/dITP diphosphohydrolase: FVRRES_12302.
  IDP => IMP. IDP + H2O <=> IMP + Orthophosphate (R00961, EC 3.6.1.5). Catalysed by Golgi apyrase: FVRRES_07350.
  ADP-ribose => D-Ribose 5-phosphate. ADP-ribose + H2O <=> AMP + D-Ribose 5-phosphate (R01054, EC 3.6.1.13, 3.6.1.-). Catalysed by ADP-ribose diphosphatase: FVRRES_00300, FVRRES_13898.
  ADP-ribose => alpha-D-Ribose 1-phosphate. ADP-ribose + H2O <=> alpha-D-Ribose 1-phosphate + AMP (R01885, EC 3.6.1.21). Catalysed by ADP-sugar diphosphatase: FVRRES_00299.
  alpha-D-Ribose 1-phosphate <=> D-Ribose 5-phosphate (R01057, EC 5.4.2.2). Catalysed by phosphoglucomutase: FVRRES_00548.
  XTP => Xanthosine 5'-phosphate. XTP + H2O <=> Xanthosine 5'-phosphate + Diphosphate (R02720, EC 3.6.1.66). Catalysed by XTP/dITP diphosphohydrolase: FVRRES_12302.
  dIDP <=> dITP. ATP + dIDP <=> ADP + dITP (R03530, EC 2.7.4.6). Catalysed by nucleoside-diphosphate kinase: FVRRES_09553.
  dITP => 2'-Deoxyinosine 5'-phosphate. dITP + H2O <=> 2'-Deoxyinosine 5'-phosphate + Diphosphate (R03531, EC 3.6.1.66). Catalysed by XTP/dITP diphosphohydrolase: FVRRES_12302.
  3'-AMP => Adenosine. 3'-AMP + H2O <=> Adenosine + Orthophosphate (R01562, EC 3.1.3.6). Catalysed by 5'/3'-nucleotidase: FVRRES_12446.
  Guanosine 3'-phosphate => Guanosine. Guanosine 3'-phosphate + H2O <=> Guanosine + Orthophosphate (R02148, EC 3.1.3.6). Catalysed by 5'/3'-nucleotidase: FVRRES_12446.
  Sulfate => Adenylyl sulfate. ATP + Sulfate <=> Diphosphate + Adenylyl sulfate (R00529, EC 2.7.7.4). Catalysed by sulfate adenylyltransferase: FVRRES_05544.
  Adenylyl sulfate => 3'-Phosphoadenylyl sulfate. ATP + Adenylyl sulfate <=> ADP + 3'-Phosphoadenylyl sulfate (R00509, EC 2.7.1.25). Catalysed by adenylylsulfate kinase: FVRRES_01630.
  Adenylyl sulfate => P1,P4-Bis(5'-adenosyl)tetraphosphate. Adenylyl sulfate + ATP <=> Sulfate + P1,P4-Bis(5'-adenosyl)tetraphosphate (R01618, EC 2.7.7.53). Catalysed by sulfate adenylyltransferase (ADP) / ATP adenylyltransferase: FVRRES_11305.

Compounds on the reference map, across all species
ATP; ADP; CO2; Ammonia; AMP; GDP; Glycine; DNA; GTP; RNA; Glyoxylate; 3'-Phosphoadenylyl sulfate; Adenosine 3',5'-bisphosphate; Sulfate; L-Glutamine; ITP; Urea; IDP; D-Ribose 5-phosphate; 5-Phospho-alpha-D-ribose 1-diphosphate; IMP; dATP; GMP; Adenine; Carbamoyl phosphate; dADP; Oxalate; Adenosine; Adenylyl sulfate; Guanine; Hypoxanthine; dGTP; HCO3-; Inosine; ADP-ribose; Deoxyguanosine; dAMP; dGDP; dGMP; Urate; Xanthine; Guanosine; Allantoate; Deoxyadenosine; 3',5'-Cyclic AMP; (S)-Ureidoglycolate; alpha-D-Ribose 1-phosphate; Xanthosine 5'-phosphate; XTP; Oxalureate; 3',5'-Cyclic GMP; Guanosine 3',5'-bis(diphosphate); P1,P4-Bis(5'-adenosyl)tetraphosphate; P1,P4-Bis(5'-guanosyl) tetraphosphate; dIDP; dITP; 3'-AMP; Oxamate; Xanthosine; (S)-Ureidoglycine; (R)(-)-Allantoin; (S)-Allantoin; 2',3'-Cyclic AMP; N-Formiminoglycine; 5-Phosphoribosylamine; Aminoimidazole ribotide; Adenosine tetraphosphate; Inosine 5'-tetraphosphate; N6-(1,2-Dicarboxyethyl)-AMP; 5'-Phosphoribosylglycinamide; 5-Amino-4-imidazolecarboxyamide; 5'-Phosphoribosyl-N-formylglycinamide; P1,P4-Bis(5'-xanthosyl) tetraphosphate; Guanosine 3'-diphosphate 5'-triphosphate; 2-(Formamido)-N1-(5'-phosphoribosyl)acetamidine; 1-(5'-Phosphoribosyl)-5-amino-4-imidazolecarboxamide; 1-(5'-Phosphoribosyl)-5-formamido-4-imidazolecarboxamide; 1-(5-Phospho-D-ribosyl)-5-amino-4-imidazolecarboxylate; 1-(5'-Phosphoribosyl)-5-amino-4-(N-succinocarboxamide)-imidazole; 5-Aminoimidazole; Deoxyinosine; Urate-3-ribonucleoside; 5-Ureido-4-imidazole carboxylate; 5-Amino-4-imidazole carboxylate; Acetyl adenylate; Guanosine 3'-phosphate; 2',3'-Cyclic GMP; Imidazolone; 2'-Deoxyinosine 5'-phosphate; P1,P3-Bis(5'-adenosyl) triphosphate; 5'-Benzoylphosphoadenosine; 5'-Butyrylphosphoinosine; 5-Hydroxyisourate; 5-Hydroxy-2-oxo-4-ureido-2,5-dihydro-1H-imidazole-5-carboxylate; 5-Carboxyamino-1-(5-phospho-D-ribosyl)imidazole; N6-Succino-2-amino-2'-deoxyadenylate; dZMP; dZDP; dZTP; 8-Hydroxyadenine; 2,8-Dihydroxyadenine

Modules complete in this genome
  De novo purine biosynthesis, PRPP + glutamine => IMP (M00048)
  Adenine ribonucleotide biosynthesis, IMP => ADP,ATP (M00049)
  Guanine ribonucleotide biosynthesis, IMP => GDP,GTP (M00050)
  Deoxyribonucleotide biosynthesis, ADP/GDP/CDP/UDP => dATP/dGTP/dCTP/dUTP (M00053)
  PRPP biosynthesis, ribose-5P => PRPP (M00005)

Related pathways
  Pentose phosphate pathway; Arginine biosynthesis; Alanine, aspartate and glutamate metabolism; Glycine, serine and threonine metabolism; Histidine metabolism; Glyoxylate and dicarboxylate metabolism; Thiamine metabolism; Riboflavin metabolism; Folate biosynthesis
